Fructose and mannose metabolism - Acidianus ambivalens
KEGG pathway aamb00051
Organism: Acidianus ambivalens (Prokaryotes > Archaea > Thermoproteota > Acidianus)
The steps and any description are KEGG's general ones. This genome's genes are matched to them by orthology.
Class: Metabolism > Carbohydrate metabolism

## Reactions
- D-Mannose 1-phosphate => GDP-mannose. GTP + D-Mannose 1-phosphate <=> Diphosphate + GDP-mannose (R00885, EC 2.7.7.13). Catalysed by mannose-1-phosphate guanylyltransferase: D1866_00905.
- D-Fructose 1,6-bisphosphate => D-Fructose 6-phosphate. D-Fructose 1,6-bisphosphate + H2O <=> D-Fructose 6-phosphate + Orthophosphate (R00762, EC 3.1.3.11). Catalysed by fructose 1,6-bisphosphate aldolase/phosphatase: D1866_11800.
- D-Fructose 1,6-bisphosphate <=> D-Glyceraldehyde 3-phosphate. D-Fructose 1,6-bisphosphate <=> Glycerone phosphate + D-Glyceraldehyde 3-phosphate (R01068, EC 4.1.2.13). Catalysed by fructose 1,6-bisphosphate aldolase/phosphatase: D1866_11800; fructose-bisphosphate aldolase, class I: D1866_00250.
- D-Glyceraldehyde 3-phosphate <=> Glycerone phosphate (R01015, EC 5.3.1.1). Catalysed by triosephosphate isomerase (TIM): tpiA (D1866_12410).
- D-Fructose 1-phosphate <=> Glycerone phosphate + D-Glyceraldehyde (R02568, EC 4.1.2.13). Catalysed by fructose 1,6-bisphosphate aldolase/phosphatase: D1866_11800; fructose-bisphosphate aldolase, class I: D1866_00250.
- D-Sorbitol <=> D-Fructose. D-Sorbitol + NAD+ <=> D-Fructose + NADH + H+ (R00875, EC 1.1.1.14). Catalysed by L-iditol 2-dehydrogenase: D1866_00205.

## Modules complete in this genome
- GDP-Man biosynthesis, Fru-6P => GDP-Man (M01000)
